Molybdopterin biosynthesis in Duffyella gerundensis

Class: Cofactor biosynthesis. Proteins placed by automatic annotation (unreviewed entries).

Member: molybdopterin synthase (EC 2.8.1.12). Genes: moaE (EM595_1167, A0A0U5KYN8)
  2 [molybdopterin-synthase sulfur-carrier protein]-C-terminal-Gly-aminoethanethioate + cyclic pyranopterin phosphate + H2O = molybdopterin + 2 [molybdopterin-synthase sulfur-carrier protein]-C-terminal Gly-Gly + 2 H(+) [RHEA:26333]
Member: molybdopterin adenylyltransferase (EC 2.7.7.75). Genes: mog (EM595_0673, A0A0U5E723)
  molybdopterin + ATP + H(+) = adenylyl-molybdopterin + diphosphate [RHEA:31331]
Member: molybdopterin molybdotransferase (EC 2.10.1.1). Genes: moeA (EM595_1228, A0A0U5L3W4)
  adenylyl-molybdopterin + molybdate = Mo-molybdopterin + AMP + H(+) [RHEA:35047]
Member: GTP 3',8-cyclase (EC 4.1.99.22). Genes: moaA (EM595_1163, A0A0U5L3Q4)
  GTP + AH2 + S-adenosyl-L-methionine = (8S)-3',8-cyclo-7,8-dihydroguanosine 5'-triphosphate + 5'-deoxyadenosine + L-methionine + A + H(+) [RHEA:49576]
Member: cyclic pyranopterin monophosphate synthase (EC 4.6.1.17). Genes: moaC (EM595_1165, A0A0U5L1Z0)
  (8S)-3',8-cyclo-7,8-dihydroguanosine 5'-triphosphate = cyclic pyranopterin phosphate + diphosphate [RHEA:49580]
Other members. Genes: moaD (EM595_1166, A0A0U5KYN5), moaB (EM595_1164, A0A0U5L4K2)
